DUMP biosynthesis in Psychrobacter sanguinis

Class: Pyrimidine metabolism. Proteins placed by automatic annotation (unreviewed entries).

Sub-pathway: dUMP from dCTP (dUTP route)
Step 1 of 2: dCTP deaminase (EC 3.5.4.13). Genes: dcd (GB996_05435, A0A844LZY4)
  dCTP + H2O + H(+) = dUTP + NH4(+) [RHEA:22680]
Step 2 of 2: dUTP diphosphatase (EC 3.6.1.23). Genes: dut (GB996_10595, A0A844M2R6)
  dUTP + H2O = dUMP + diphosphate + H(+) [RHEA:10248]
